# Oxidative phosphorylation - Devosia rhizoryzae
KEGG pathway drh00190
Organism: Devosia rhizoryzae (Prokaryotes > Bacteria > Alphaproteobacteria > Devosia)
Projected from a reference pathway through KEGG orthologs, so not all of it need apply to this organism.
Class: Metabolism > Energy metabolism

## Reactions
Succinate + Quinone => Fumarate + Hydroquinone. Quinone + Succinate <=> Hydroquinone + Fumarate (R02164, EC 1.3.5.1). Catalysed by succinate dehydrogenase flavoprotein subunit: JI748_16105; succinate dehydrogenase iron-sulfur subunit: JI748_16115; succinate dehydrogenase cytochrome b subunit: sdhC (JI748_16095); succinate dehydrogenase membrane anchor subunit: sdhD (JI748_16100).
Ubiquinone + NADH + H+ => Ubiquinol + NAD+. Ubiquinone + NADH + H+ + 4 H+ <=> Ubiquinol + NAD+ + 4 H+ (R11945, EC 7.1.1.2). Catalysed by NADH-quinone oxidoreductase subunit A: JI748_06920; NADH-quinone oxidoreductase subunit B: JI748_06915; NADH-quinone oxidoreductase subunit C: JI748_06910; NADH-quinone oxidoreductase subunit D: JI748_06905; NADH-quinone oxidoreductase subunit E: nuoE (JI748_06900); NADH-quinone oxidoreductase subunit F: nuoF (JI748_06895); NADH-quinone oxidoreductase subunit G: JI748_06890; NADH-quinone oxidoreductase subunit H: nuoH (JI748_06885); NADH-quinone oxidoreductase subunit I: nuoI (JI748_06880); NADH-quinone oxidoreductase subunit J: JI748_06875; NADH-quinone oxidoreductase subunit K: nuoK (JI748_06870); NADH-quinone oxidoreductase subunit L: nuoL (JI748_06865); NADH-quinone oxidoreductase subunit M: JI748_06860; NADH-quinone oxidoreductase subunit N: nuoN (JI748_06855).

## Other genes on the map
JI748_08870: NAD(P)/FAD-dependent oxidoreductase [K03885; EC 1.6.5.9]
petA (JI748_02290): ubiquinol-cytochrome c reductase iron-sulfur subunit [K00411; EC 7.1.1.8]
JI748_02295: cytochrome b N-terminal domain-containing protein [K00412]
JI748_02300: cytochrome c1 [K00413]
JI748_10205: protoheme IX farnesyltransferase [K02257; EC 2.5.1.141]
JI748_10190: cytochrome c oxidase subunit 3 [K02276; EC 7.1.1.9]
ctaD (JI748_10210): cytochrome c oxidase subunit I [K02274; EC 7.1.1.9]
ctaD (JI748_12205): cytochrome c oxidase subunit I [K15408; EC 7.1.1.9]
ctaD (JI748_13155): cytochrome c oxidase subunit I [K15408; EC 7.1.1.9]
coxB (JI748_10215): cytochrome c oxidase subunit II [K02275; EC 7.1.1.9]
coxB (JI748_12200): cytochrome c oxidase subunit II [K02275; EC 7.1.1.9]
coxB (JI748_13160): cytochrome c oxidase subunit II [K02275; EC 7.1.1.9]
JI748_10195: cytochrome c oxidase assembly protein [K02258]
JI748_07915: COX15/CtaA family protein [K02259; EC 1.17.99.9]
JI748_09355: cytochrome ubiquinol oxidase subunit I [K00425; EC 7.1.1.7]
cydB (JI748_09350): cytochrome d ubiquinol oxidase subunit II [K00426; EC 7.1.1.7]
cydX (JI748_09345): cytochrome bd-I oxidase subunit CydX [K00424; EC 7.1.1.7]
JI748_12385: c-type cytochrome [K08738]
JI748_16155: F0F1 ATP synthase subunit alpha [K02111; EC 7.1.2.2, 7.2.2.1]
atpD (JI748_16165): F0F1 ATP synthase subunit beta [K02112; EC 7.1.2.2, 7.2.2.1]
JI748_16160: F0F1 ATP synthase subunit gamma [K02115]
JI748_16150: F0F1 ATP synthase subunit delta [K02113]
JI748_16170: F0F1 ATP synthase subunit epsilon [K02114]
JI748_10105: F0F1 ATP synthase subunit A [K02108]
JI748_10115: ATP F0F1 synthase subunit B [K02109]
JI748_10120: ATP F0F1 synthase subunit B [K02109]
JI748_10110: F0F1 ATP synthase subunit C [K02110]
ppa (JI748_15740): inorganic diphosphatase [K01507; EC 3.6.1.1]
JI748_07705: HAD hydrolase-like protein [K06019; EC 3.6.1.1]
JI748_06425: RNA degradosome polyphosphate kinase [K00937; EC 2.7.4.1]
ppk2 (JI748_13040): polyphosphate kinase 2 [K22468; EC 2.7.4.34]

## Modules complete in this genome
Cytochrome bd ubiquinol oxidase (M00153)
NADH:quinone oxidoreductase, prokaryotes (M00144)
Succinate dehydrogenase, prokaryotes (M00149)
Cytochrome bc1 complex respiratory unit (M00151)
Cytochrome c oxidase, prokaryotes (M00155)
F-type ATPase, prokaryotes and chloroplasts (M00157)
